Cysteine and methionine metabolism - Parasphaerochaeta coccoides
KEGG pathway scc00270
Organism: Parasphaerochaeta coccoides (Prokaryotes > Bacteria > Spirochaetota > Parasphaerochaeta)
Projected from a reference pathway through KEGG orthologs, so not all of it need apply to this organism.
Class: Metabolism > Amino acid metabolism

Methionine biosynthesis, aspartate => homoserine => methionine (module M00017, complete in this genome):
(1) L-Aspartate => 4-Phospho-L-aspartate. ATP + L-Aspartate <=> ADP + 4-Phospho-L-aspartate (R00480, EC 2.7.2.4). Catalysed by aspartate kinase: Spico_0268; bifunctional aspartokinase / homoserine dehydrogenase 1: Spico_0429.
(2) 4-Phospho-L-aspartate => L-Aspartate 4-semialdehyde. L-Aspartate 4-semialdehyde + Orthophosphate + NADP+ <=> 4-Phospho-L-aspartate + NADPH + H+ (R02291, EC 1.2.1.11). Catalysed by aspartate-semialdehyde dehydrogenase: Spico_1319.
(3) L-Aspartate 4-semialdehyde <=> L-Homoserine. L-Homoserine + NAD+ <=> L-Aspartate 4-semialdehyde + NADH + H+ (R01773, EC 1.1.1.3). Catalysed by bifunctional aspartokinase / homoserine dehydrogenase 1: Spico_0429. Alternatively: L-Homoserine + NADP+ <=> L-Aspartate 4-semialdehyde + NADPH + H+ (R01775, EC 1.1.1.3). Catalysed by bifunctional aspartokinase / homoserine dehydrogenase 1: Spico_0429.
(4) L-Homoserine <=> O-Succinyl-L-homoserine. Succinyl-CoA + L-Homoserine <=> CoA + O-Succinyl-L-homoserine (R01777, EC 2.3.1.46). Catalysed by homoserine O-succinyltransferase/O-acetyltransferase: Spico_1472.
(5) O-Succinyl-L-homoserine => L-Cystathionine. O-Succinyl-L-homoserine + L-Cysteine <=> L-Cystathionine + Succinate (R03260, EC 2.5.1.48). Catalysed by cystathionine gamma-synthase: Spico_1380.
(6) From the product of step 3: L-Homoserine => O-Phospho-L-homoserine. Reaction R01771. No gene is listed for this step.
(7) O-Phospho-L-homoserine => L-Cystathionine. Reaction R13363. No gene is listed for this step.
(8) L-Cystathionine => L-Homocysteine. L-Cystathionine + H2O <=> L-Homocysteine + Ammonia + Pyruvate (R01286, EC 4.4.1.13). Catalysed by cysteine-S-conjugate beta-lyase: Spico_1433.
(9) L-Homocysteine => L-Methionine. 5-Methyltetrahydropteroyltri-L-glutamate + L-Homocysteine <=> Tetrahydropteroyltri-L-glutamate + L-Methionine (R04405, EC 2.1.1.14). Catalysed by 5-methyltetrahydropteroyltriglutamate--homocysteine methyltransferase: Spico_0502.

Cysteine biosynthesis, serine => cysteine (module M00021, complete in this genome):
(1) L-Serine <=> O-Acetyl-L-serine. L-Serine + Acetyl-CoA <=> O-Acetyl-L-serine + CoA (R00586, EC 2.3.1.30). Catalysed by serine O-acetyltransferase: Spico_1008.
(2) O-Acetyl-L-serine + Hydrogen sulfide => L-Cysteine. O-Acetyl-L-serine + Hydrogen sulfide <=> L-Cysteine + Acetate (R00897, EC 2.5.1.47). Catalysed by cysteine synthase: Spico_1758.

Cysteine biosynthesis, methionine => cysteine (module M00609, partly present):
(1) L-Methionine => S-Adenosyl-L-methionine. Orthophosphate + Diphosphate + S-Adenosyl-L-methionine <=> ATP + L-Methionine + H2O (R00177, EC 2.5.1.6). Catalysed by S-adenosylmethionine synthetase: Spico_0024.
(2) S-Adenosyl-L-methionine => S-Adenosyl-L-homocysteine. Reaction R10404. No gene is listed for this step.
(3) S-Adenosyl-L-homocysteine => S-Ribosyl-L-homocysteine. S-Adenosyl-L-homocysteine + H2O <=> S-Ribosyl-L-homocysteine + Adenine (R00194, EC 3.2.2.9). Catalysed by adenosylhomocysteine nucleosidase: Spico_1411.
(4) S-Ribosyl-L-homocysteine => L-Homocysteine. S-Ribosyl-L-homocysteine <=> (S)-4,5-Dihydroxypentane-2,3-dione + L-Homocysteine (R01291, EC 4.4.1.21). Catalysed by S-ribosylhomocysteine lyase: Spico_1410.
(5) L-Homocysteine => L-Cystathionine. Reaction R10305. No gene is listed for this step.
(6) L-Cystathionine <=> L-Cysteine. Reaction R01001. No gene is listed for this step.

Further reactions:
* 5'-Methylthioadenosine => 5-Methylthio-D-ribose. 5'-Methylthioadenosine + H2O <=> Adenine + 5-Methylthio-D-ribose (R01401, EC 3.2.2.9). Catalysed by adenosylhomocysteine nucleosidase: Spico_1411.
* S-Methyl-5-thio-D-ribose 1-phosphate <=> S-Methyl-5-thio-D-ribulose 1-phosphate (R04420, EC 5.3.1.23). Catalysed by methylthioribose-1-phosphate isomerase: Spico_0025.
* Methanethiol => L-Methionine. O-Acetyl-L-homoserine + Methanethiol <=> L-Methionine + Acetate (R00651, EC 2.5.1.49). Catalysed by O-acetylhomoserine (thiol)-lyase: Spico_1473.
* 5'-Methylthioadenosine => 5'-S-Methyl-5'-thioinosine. 5'-Methylthioadenosine + H2O <=> 5'-S-Methyl-5'-thioinosine + Ammonia (R09660, EC 3.5.4.31). Catalysed by 5-methylthioadenosine/S-adenosylhomocysteine deaminase: Spico_0979.
* S-Inosyl-L-homocysteine => S-Adenosyl-L-homocysteine. S-Adenosyl-L-homocysteine + H2O <=> S-Inosyl-L-homocysteine + Ammonia (R00193, EC 3.5.4.28). Catalysed by 5-methylthioadenosine/S-adenosylhomocysteine deaminase: Spico_0979.
* L-Homoserine => O-Acetyl-L-homoserine. Acetyl-CoA + L-Homoserine <=> CoA + O-Acetyl-L-homoserine (R01776, EC 2.3.1.31). Catalysed by homoserine O-succinyltransferase/O-acetyltransferase: Spico_1472.
* O-Acetyl-L-homoserine => L-Homocysteine. O-Acetyl-L-homoserine + Hydrogen sulfide <=> L-Homocysteine + Acetate (R01287, EC 2.5.1.49). Catalysed by O-acetylhomoserine (thiol)-lyase: Spico_1473.
* O-Acetyl-L-homoserine => L-Homocysteine. O-Acetyl-L-homoserine + Thiosulfate + Thioredoxin + H+ <=> L-Homocysteine + Sulfite + Thioredoxin disulfide + Acetate (R02026). Catalysed by cystathionine gamma-synthase: Spico_1380; O-acetylhomoserine (thiol)-lyase: Spico_1473.
* O-Acetyl-L-homoserine => L-Cystathionine. O-Acetyl-L-homoserine + L-Cysteine <=> L-Cystathionine + Acetate (R03217, EC 2.5.1.48). Catalysed by cystathionine gamma-synthase: Spico_1380.
* O-Succinyl-L-homoserine => 2-Oxobutanoate. O-Succinyl-L-homoserine + H2O <=> 2-Oxobutanoate + Succinate + Ammonia (R00999, EC 2.5.1.48). Catalysed by cystathionine gamma-synthase: Spico_1380.
* 2-Oxobutanoate <=> (S)-2-Aminobutanoate. (S)-2-Aminobutanoate + 2-Oxoglutarate <=> 2-Oxobutanoate + L-Glutamate (R10991, EC 2.6.1.42). Catalysed by branched-chain amino acid aminotransferase: Spico_1331, Spico_1617.
* O-Succinyl-L-homoserine => L-Homocysteine. O-Succinyl-L-homoserine + Hydrogen sulfide <=> L-Homocysteine + Succinate (R01288, EC 2.5.1.48). Catalysed by cystathionine gamma-synthase: Spico_1380.
* L-Cysteine <=> Pyruvate. L-Cysteine + H2O <=> Hydrogen sulfide + Pyruvate + Ammonia (R00782, EC 4.4.1.13). Catalysed by cysteine-S-conjugate beta-lyase: Spico_1433.
* 3-Sulfino-L-alanine => 3-Sulfinylpyruvate. 3-Sulfino-L-alanine + 2-Oxoglutarate <=> 3-Sulfinylpyruvate + L-Glutamate (R02619, EC 2.6.1.1). Catalysed by aspartate aminotransferase: Spico_1045.
* Mercaptopyruvate => 3-Mercaptolactate. 3-Mercaptolactate + NAD+ <=> Mercaptopyruvate + NADH + H+ (R03104, EC 1.1.1.27). Catalysed by L-lactate dehydrogenase: Spico_1643.
* L-Cysteine <=> Mercaptopyruvate. L-Cysteine + 2-Oxoglutarate <=> Mercaptopyruvate + Glutamate (R00896, EC 2.6.1.1). Catalysed by aspartate aminotransferase: Spico_1045.
* L-Cysteate <=> 3-Sulfopyruvate. L-Cysteate + 2-Oxoglutarate <=> 3-Sulfopyruvate + L-Glutamate (R02433, EC 2.6.1.1). Catalysed by aspartate aminotransferase: Spico_1045.
* L-Cystine => Thiocysteine. L-Cystine + H2O <=> Pyruvate + Ammonia + Thiocysteine (R02408, EC 4.4.1.13). Catalysed by cysteine-S-conjugate beta-lyase: Spico_1433.
* L-Serine => Dehydroalanine. L-Serine <=> Dehydroalanine + H2O (R00590, EC 4.3.1.17). Catalysed by L-serine dehydratase: Spico_0076.
* O-Phospho-L-serine <=> 3-Phosphonooxypyruvate. O-Phospho-L-serine + 2-Oxoglutarate <=> 3-Phosphonooxypyruvate + L-Glutamate (R04173, EC 2.6.1.52). Catalysed by phosphoserine aminotransferase: Spico_0402.
* O-Phospho-L-serine => L-Cysteine. O-Phospho-L-serine + Hydrogen sulfide <=> L-Cysteine + Orthophosphate (R07274, EC 2.5.1.47). Catalysed by cysteine synthase: Spico_1758.
* L-Methionine S-oxide => L-Methionine. L-Methionine + Thioredoxin disulfide + H2O <=> L-Methionine S-oxide + Thioredoxin (R02025, EC 1.8.4.14). Catalysed by L-methionine (R)-S-oxide reductase: Spico_0218.

Modules complete in this genome:
* Cysteine biosynthesis, serine => cysteine (M00021)
* Methionine biosynthesis, aspartate => homoserine => methionine (M00017)
